MapMan bin: Carbohydrate metabolism > starch metabolism > degradation > dephosphorylation > phosphoglucan phosphatase (LSF2)
Species: Solanum tuberosum
Database: MapMan bin assignment (PLAZA 5.0)
Identifier: 3.2.3.2.2
Parent bin: Carbohydrate metabolism > starch metabolism > degradation > dephosphorylation

Genes assigned to this bin (1):
- LOC102605583 (phosphoglucan phosphatase LSF2, chloroplastic)
